One subsystem of 293424.9 (emmamglass/bacterialvaginosis_interactions), a genome-scale metabolic model of uncultured Gardnerella sp.: 3 reactions and 4 genes.
The model file names no subsystems; reactions are grouped by the subsystem or pathway that their identifiers have in BiGG, VMH, KEGG or MetaCyc, so a group may be only a fragment of its pathway.
Identifiers like gvg:HMPREF0421_20576 are KEGG genes, often of other species, which seem to stand in for this genome's matching genes.

1. D-fructose-6-phosphate D-erythrose-4-phosphate-lyase (adding phosphate, acetyl-phosphate-forming), EC 4.1.2.22
   6-O-phosphonato-beta-D-fructofuranose + Phosphate → D-Erythrose4-phosphate + H2O + Acetylphosphate  (cytosol)
   Genes: gvg:HMPREF0421_20576

2. Sedoheptulose 1,7-Bisphosphate D-Glyceraldehyde-3-Phosphate-Lyase, EC 4.1.2.-, 4.1.2.13
   Glycerone-phosphate + D-Erythrose4-phosphate ⇌ Sedoheptulose 1,7-bisphosphate  (cytosol)
   Genes: gva:HMPREF0424_0114

3. Transketolase, Putative, EC 2.2.1.1
   D-fructose-6-phosphate + Glyceraldehyde3-phosphate ⇌ D-Xylulose5-phosphate + D-Erythrose4-phosphate  (cytosol)
   Genes: apv:Apar_0129 or gva:HMPREF0424_0902

Genes: gvg:HMPREF0421_20576, gva:HMPREF0424_0114, apv:Apar_0129, gva:HMPREF0424_0902

Subsystem: Carbon fixation in photosynthetic organisms